Organism: Paracidovorax valerianellae. Proteins placed by automatic annotation (unreviewed entries).

Sub-pathway: xanthine from guanine
Step 1 of 1: guanine deaminase (EC 3.5.4.3). Genes: SAMN05192589_10373 (A0A1G6NWN7)
  guanine + H2O + H(+) = xanthine + NH4(+) [RHEA:14665]

Pathway: guanine degradation (purine metabolism) in Paracidovorax valerianellae.
